MapMan bin: Solute transport > carrier-mediated transport > IT superfamily > phosphate transporter (PHO)
Species: Triticum aestivum
Database: MapMan bin assignment (PLAZA 5.0)
Identifier: 24.2.7.4
Parent bin: Solute transport > carrier-mediated transport > IT superfamily

Genes assigned to this bin (12):
- LOC123146070 (phosphate transporter PHO1-2)
- LOC123139519 (phosphate transporter PHO1-2)
- TraesCS6D03G0841800
- LOC123169336 (phosphate transporter PHO1-3)
- LOC123146075 (phosphate transporter PHO1-2)
- LOC123128918 (phosphate transporter PHO1-2)
- LOC123150724 (phosphate transporter PHO1-3)
- LOC123134964 (phosphate transporter PHO1-2-like)
- LOC123146068 (phosphate transporter PHO1-2)
- LOC123134963 (phosphate transporter PHO1-2-like)
- LOC123131294 (phosphate transporter PHO1-2)
- LOC123157079 (phosphate transporter PHO1-3)
